Cyanidiococcus yangmingshanensis NIES-4659

Carbohydrate-active enzymes of this genome, by CAZy family (locus or protein name [GenBank protein]).
Taxonomy ID: 2690220
Lineage: cellular organisms; Eukaryota; Rhodophyta; Bangiophyceae; Cyanidiales; Cyanidiaceae; Cyanidiococcus
Glycoside Hydrolases (GH) in 20 proteins; GlycosylTransferases (GT) in 56 proteins; Carbohydrate Esterases (CE) in 1 proteins; Auxiliary Activitys (AA) in 3 proteins; Carbohydrate-Binding Modules (CBM) in 13 proteins

GH13
  CcyanHa1_g4777.t1 (fragment) [BHE88665.1]
  CcyanHa1_g3711.t1 [BHE87599.1]
  CcyanHa1_g3233.t1 [BHE87121.1]
  CcyanHa1_g3930.t1 [BHE87818.1]
GH14
  CcyanHa1_g628.t1 [BHE84516.1]
GH31
  CcyanHa1_g4859.t1 [BHE88747.1]
  CcyanHa1_g2584.t1 [BHE86472.1]
  CcyanHa1_g2035.t1 [BHE85923.1]
  CcyanHa1_g4731.t1 [BHE88619.1]
  CcyanHa1_g2678.t1 [BHE86566.1]
GH35
  CcyanHa1_g1511.t1 [BHE85399.1]
GH36
  CcyanHa1_g4344.t1 [BHE88232.1]
GH37
  CcyanHa1_g2324.t1 [BHE86212.1]
GH47
  CcyanHa1_g421.t1 [BHE84309.1]
GH63
  CcyanHa1_g396.t1 [BHE84284.1]
GH85
  CcyanHa1_g2217.t1 [BHE86105.1]
GT1
  CcyanHa1_g2037.t1 [BHE85925.1]
  CcyanHa1_g3870.t1 (fragment) [BHE87758.1]
GT2
  CcyanHa1_g4608.t1 [BHE88496.1]
  CcyanHa1_g3887.t1 [BHE87775.1]
  CcyanHa1_g1362.t1 [BHE85250.1]
  CcyanHa1_g3990.t1 [BHE87878.1]
  CcyanHa1_g2926.t1 [BHE86814.1]
  CcyanHa1_g157.t1 [BHE84045.1]
  CcyanHa1_g1697.t1 [BHE85585.1]
GT4
  CcyanHa1_g4553.t1 [BHE88441.1]
  CcyanHa1_CHLp092 (Ycf82) (fragment) [BHE88898.1]
  CcyanHa1_g3239.t1 (fragment) [BHE87127.1]
  CcyanHa1_g74.t1 [BHE83962.1]
  CcyanHa1_g455.t1 [BHE84343.1]
  CcyanHa1_g4345.t1 [BHE88233.1]
GT5+CBM48
  CcyanHa1_g2763.t1 [BHE86651.1]
GT8
  CcyanHa1_g773.t1 [BHE84661.1]
  CcyanHa1_g2790.t1 [BHE86678.1]
  CcyanHa1_g4203.t1 [BHE88091.1]
GT8+GT64
  CcyanHa1_g4443.t1 [BHE88331.1]
GT19
  CcyanHa1_g4477.t1 (fragment) [BHE88365.1]
GT20
  CcyanHa1_g3729.t1 [BHE87617.1]
  CcyanHa1_g1214.t1 [BHE85102.1]
  CcyanHa1_g1055.t1 [BHE84943.1]
GT22
  CcyanHa1_g2526.t1 [BHE86414.1]
  CcyanHa1_g930.t1 [BHE84818.1]
GT24
  CcyanHa1_g1709.t1 [BHE85597.1]
GT28
  CcyanHa1_g3218.t1 [BHE87106.1]
GT32
  CcyanHa1_g1456.t1 (fragment) [BHE85344.1]
GT33
  CcyanHa1_g477.t1 (fragment) [BHE84365.1]
GT34
  CcyanHa1_g4138.t1 [BHE88026.1]
  CcyanHa1_g4406.t1 [BHE88294.1]
GT35
  CcyanHa1_g4296.t1 [BHE88184.1]
GT39
  CcyanHa1_g3740.t1 (fragment) [BHE87628.1]
  CcyanHa1_g4482.t1 (fragment) [BHE88370.1]
  CcyanHa1_g2252.t1 (fragment) [BHE86140.1]
  CcyanHa1_g2778.t1 (fragment) [BHE86666.1]
GT49
  CcyanHa1_g2607.t1 [BHE86495.1]
GT57
  CcyanHa1_g3497.t1 [BHE87385.1]
  CcyanHa1_g1604.t1 [BHE85492.1]
GT58
  CcyanHa1_g2866.t1 (fragment) [BHE86754.1]
GT59
  CcyanHa1_g4566.t1 (fragment) [BHE88454.1]
GT66
  CcyanHa1_g1353.t1 [BHE85241.1]
GT77
  CcyanHa1_g3400.t1 [BHE87288.1]
GT139
  CcyanHa1_g4184.t1 [BHE88072.1]
GTnc
  CcyanHa1_g2907.t1 [BHE86795.1]
  CcyanHa1_g1119.t1 [BHE85007.1]
  CcyanHa1_g4467.t1 [BHE88355.1]
  CcyanHa1_g3907.t1 [BHE87795.1]
  CcyanHa1_g3057.t1 [BHE86945.1]
  CcyanHa1_g3131.t1 [BHE87019.1]
  CcyanHa1_g909.t1 [BHE84797.1]
  CcyanHa1_g3034.t1 [BHE86922.1]
  CcyanHa1_g800.t1 [BHE84688.1]
CE11
  CcyanHa1_CHLp020 (LpxC) [BHE88826.1]
AA2
  CcyanHa1_g2639.t1 [BHE86527.1]
AA3
  CcyanHa1_g1518.t1 [BHE85406.1]
AA6
  CcyanHa1_g1632.t1 [BHE85520.1]
CBM20
  CcyanHa1_g3316.t1 [BHE87204.1]
  CcyanHa1_g16.t1 [BHE83904.1]
CBM20+CBM20
  CcyanHa1_g304.t1 [BHE84192.1]
CBM20+CBM20+GH77
  CcyanHa1_g86.t1 [BHE83974.1]
CBM20+GH77
  CcyanHa1_g1152.t1 [BHE85040.1]
CBM20+GT20
  CcyanHa1_g3232.t1 [BHE87120.1]
CBM25+CBM25
  CcyanHa1_g4453.t1 [BHE88341.1]
CBM41+GH13
  CcyanHa1_g1114.t1 [BHE85002.1]
CBM45
  CcyanHa1_g3791.t1 [BHE87679.1]
CBM48
  CcyanHa1_g4830.t1 [BHE88718.1]
  CcyanHa1_g3014.t1 [BHE86902.1]
CBM48+GH13
  CcyanHa1_g3581.t1 [BHE87469.1]